Pathway: Ubiquitin mediated proteolysis - Zygosaccharomyces rouxii
KEGG pathway zro04120
Organism: Zygosaccharomyces rouxii (Eukaryotes > Fungi > Ascomycetes > Saccharomycetes)
Genes are placed on KEGG's reference pathway by orthology. The organism may not use every step.
Class: Genetic Information Processing > Folding, sorting and degradation

Genes:
- ZYRO0G07854g: ubiquitin [K08770]
- ZYRO0G06622g: ubiquitin-60S ribosomal protein L40 fusion protein [K02927]
- ZYRO0C04026g: ubiquitin-40S ribosomal protein S31 fusion protein [K02977]
- ZYRO0G02266g: E1 ubiquitin-activating protein UBA1 [K03178; EC 6.2.1.45]
- ZYRO0D01078g: E1 ubiquitin-activating protein AOS1 [K10684; EC 6.2.1.45]
- ZYRO0D11154g: E1 ubiquitin-activating protein UBA2 [K10685; EC 6.2.1.45]
- ZYRO0C16258g: NEDD8-activating protein UBA3 [K10686; EC 6.2.1.64]
- ZYRO0C04950g: E2 ubiquitin-conjugating protein RAD6 [K10573; EC 2.3.2.23]
- ZYRO0D04466g: uncharacterized protein [K06688; EC 2.3.2.23]
